Organism: Homo sapiens

Components:
- ZNF785 (Zinc finger protein 785, UniProt A8K8V0)
- BEND3 (BEN domain-containing protein 3, UniProt Q5T5X7)
- PDZRN3 (E3 ubiquitin-protein ligase PDZRN3, UniProt Q9UPQ7)

hu.MAP: huMAP3_01526.1
Evidence: machine learning method evidence used in automatic assertion (ECO:0008004)

Complex: Predicted complex BEND3-PDZRN3-ZNF785
Complex Portal accession: CPX-20379